Polysaccharide Lyase family PL7_5
=================================

CAZy family.
Mechanism: b-elimination
3D Structure Status: β-jelly roll

Activities (name, then the residues and bonds around the reacting bond, then the reactant):
EC 4.2.2.3: endo-b-D-mannuronate-alginate lyase bDManpA 1,4 bDManpA 1,4 bDManpA 1,4 bDManpA
EC 4.2.2.11: guluronate-specific alginate lyase aLGulpA 1,4 aLGulpA 1,4 aLGulpA 1,4 aLGulpA
EC 4.2.2.26: exo-polyMG-alginate lyase [bDManpA_UNS 1,4 aLGulpA 1,4 bDManpA
EC 4.2.2.26: exo-polyGM-alginate lyase [aLGulpA_UNS 1,4 bDManpA 1,4 aLGulpA
EC 4.2.2.-: endo-polyMG-alginate lyase aLGulpA 1,4 bDManpA 1,4 aLGulpA 1,4 bDManpA
EC 4.2.2.-: endo-polyGM-alginate lyase bDManpA 1,4 aLGulpA 1,4 bDManpA 1,4 aLGulpA
EC 4.2.2.-: alginate lyase (unspecified) bDManpA/aLGulpA 1,4 bDManpA/aLGulpA 1,4 bDManpA/aLGulpA 1,4 bDManpA/aLGulpA
EC 4.2.2.-: exo-a-L-guluronate-alginate lyase [aLGulpA_UNS 1,4 aLGulpA 1,4 aLGulpA
EC 4.2.2.-: exo-b-D-mannuronate-alginate lyase [bDManpA_UNS 1,4 bDManpA 1,4 bDManpA
Characterized enzymes:
alginate lyase 7A5 (Aly7A5; LQZ07_14895), EC 4.2.2.3, 4.2.2.11 - Agarivorans sp. B2Z047; GenBank UQN41055.1
alginate lyase 7B2 (Aly7B2; LQZ07_16630), EC 4.2.2.3, 4.2.2.11 - Agarivorans sp. B2Z047; GenBank UQN41396.1
alginate lyase 7B1 (Aly7B1; LQZ07_07505), EC 4.2.2.3, 4.2.2.11 - Agarivorans sp. B2Z047; GenBank UQN44308.1
alginate lyase (A1m; AlgL), EC 4.2.2.11, 4.2.2.-, 4.2.2.- - Agarivorans sp. JAM-A1m; GenBank BAG70358.1; UniProt B5BSV2
alginate lyase (AlyL2), EC 4.2.2.3, 4.2.2.11 - Agarivorans sp. L11; GenBank AJO61885.1; UniProt A0A0C5D0M6, A0A2R2N6C7
alginate lyase (EP13_15670), EC 4.2.2.3 - Alteromonas australica H 17; GenBank AIG00004.1; UniProt A0A075P2R2
alginate lyase (Alg2951; E5672_14590), EC 4.2.2.11 - Alteromonas portus HB161718; GenBank WP_136782863.1; UniProt A0A4U0ZG11
alginate lyase (Alg2112; F8A90_10450), EC 4.2.2.- - Cobetia sp. cqz5-12; GenBank QQK64498.1
alginate lyase (A3Q33_01005), EC 4.2.2.- - Colwellia sp. PAMC 21821; GenBank ARD43033.1
endo-type alginate lyase (AlyFRA), EC 4.2.2.- - Falsirhodobacter sp. alg1; GenBank BAV10560.1
alginate lyase (Glaag_0816), EC 4.2.2.- - Glaciecola sp. 4H-3-7+YE-5; GenBank AEE21779.1
poly(α-L-guluronate) lyase (AlyA), EC 4.2.2.11 - Klebsiella pneumoniae subsp. aerogenes; GenBank AAA25049.1; UniProt Q59478; PDB 4OZX
alginate lyase (AlgMsp), EC 4.2.2.3 - Microbulbifer sp. 6532A; GenBank BAJ62034.1; UniProt E7FLJ9
alginate lyase (AlyMc), EC 4.2.2.- - Microbulbifer sp. Q7; GenBank WP_227718076.1; PDB 8WOK
alginate lyase SH7 (AlgSH7; GNX18_13395), EC 4.2.2.3 - Microbulbifer sp. SH-1; GenBank QIL91966.1; UniProt A0A6G6A8R0, A0A6G8DJQ8
(G-specific) alginate lyase (Algt; SAMN05660479_01406), EC 4.2.2.11 - Microbulbifer thermotolerans DSM 19189; GenBank SFC22205.1; UniProt A0A1I1HES4, A0AB35HYV0
alginate lyase (AlyM1; JFJ09_13565), EC 4.2.2.- - Pseudoalteromonas arctica M9; GenBank MBZ2193236.1
alginate lyase (AlyPI; PspCY24AlyPI; PspCY24AlyP1), EC 4.2.2.3, 4.2.2.11 - Pseudoalteromonas sp. CY24; GenBank ACM89454.1; UniProt D0QMJ7
alginate lyase (C2869_12840, EC 4.2.2.- - Saccharobesus litoralis CCB-QB4; GenBank AWB67272.1; UniProt A0A2S0VSW6
alginate lyase 7D (Sde_2547) (Alg7D), EC 4.2.2.3, 4.2.2.11 - Saccharophagus degradans 2-40; GenBank ABD81807.1; UniProt Q21HM2
alginate lyase (Alys1; JJL45_08070), EC 4.2.2.3, 4.2.2.11 - Tamlana sp. s12; GenBank QQY83926.1
alginate lyase (TsAly7B), EC 4.2.2.3, 4.2.2.11 - Thalassomonas sp. LD5; GenBank QSG71221.1; UniProt A0A897T7N2
alginate lyase (E2K93_08615), EC 4.2.2.11 - Thalassotalea sp. HSM 43; GenBank QBY04449.1
alginate lyase (AlyDW11), EC 4.2.2.3 - uncultured bacterium; GenBank AEO50363.1; UniProt G3LI08
alginate lyase (VaAly2; N646_4462), EC 4.2.2.- - Vibrio alginolyticus NBRC 15630 = ATCC 17749; GenBank AGV20271.1; UniProt A0A2I3CRV5
exo alginate lyase (AlyD), EC 4.2.2.-, 4.2.2.- - Vibrio algivorus SA2; GenBank BAV53312.1
alginate lyase (AlyB), EC 4.2.2.- - Vibrio algivorus SA2; GenBank BAV53316.1
alginate lyase (VfAly7; F2P58_20835), EC 4.2.2.3, 4.2.2.11 - Vibrio fortis AN60; GenBank KAB0287076.1; UniProt A0A5N3QXZ5
poly(α-L-guluronate) lyase (AlyVGI;AlyVG1), EC 4.2.2.11 - Vibrio halioticoli IAM14596T; GenBank AAF22512.1; UniProt Q9RGQ3
alginate lyase (D0856_29530), EC 4.2.2.- - Vibrio owensii V180403; GenBank AYO24072.1
alginate lyase VI (VpAly-VI; LZI70_15350), EC 4.2.2.3, 4.2.2.11 - Vibrio pelagius WXL662; GenBank UTT86804.1; UniProt A0ABY5GAY7
alginate lyase II (VpAly-II; LZI70_00755), EC 4.2.2.3, 4.2.2.11 - Vibrio pelagius WXL662; GenBank UTT84868.1; UniProt A0ABY5G4L3
alginate lyase III (VpAly-III; LZI70_03740), EC 4.2.2.3, 4.2.2.11 - Vibrio pelagius WXL662; GenBank UTT85403.1; UniProt A0ABY5G5H8
alginate lyase IV (VpAly-IV; LZI70_12790), EC 4.2.2.3, 4.2.2.11 - Vibrio pelagius WXL662; GenBank UTT84544.1; UniProt A0ABY5G320
VBAly7 / GCU72_01215, EC 4.2.2.11 - Vibrio sp. B1Z05; GenBank MPW35077.1
alginate lyase (Alyv4; VxAly7B), EC 4.2.2.3, 4.2.2.11 - Vibrio sp. QY104; GenBank AGL78596.1; UniProt A0A1S5MRU7
alginate lyase (FLM53_11460), EC 4.2.2.- - Vibrio sp. Scap24; GenBank QLE93595.1
alginate lyase (Aly08) (fragment), EC 4.2.2.11 - Vibrio sp. SY01; GenBank QCX08462.1
alginate lyase (AlyA4; FIV04_20730 ), EC 4.2.2.11 - Vibrio sp. THAF190c; GenBank QFT12355.1
alginate lyase (AlgA) (Alg7A), EC 4.2.2.3, 4.2.2.11 - Vibrio sp. W13; GenBank AIY22655.1; UniProt A0A0A1E471
alginate lyase (Alyw201), EC 4.2.2.11 - Vibrio sp. W2; GenBank QIV66983.1; UniProt A0A6H0QXJ8
alginate lyase (Alyw203), EC 4.2.2.3, 4.2.2.- - Vibrio sp. W2; GenBank WMX26724.1; UniProt A0AA51VIQ0
alginate lyase (Alyw208), EC 4.2.2.3, 4.2.2.11 - Vibrio sp. W2; GenBank WMX26723.1; UniProt A0AA51VJH1
alginate lyase E (AlyE;V12B01_09446), EC 4.2.2.3, 4.2.2.11 - Vibrio splendidus 12B01; GenBank EAP94396.1; UniProt A3UT33
alginate lyase D (AlyD;V12B01_24274), EC 4.2.2.3, 4.2.2.11 - Vibrio splendidus 12B01; GenBank EAP94925.1; UniProt A3UR44
(G-M specific) alginate lyase 7B (PL7B; A6D94_12790), EC 4.2.2.3 - Vibrio splendidus 13B01; GenBank OCH64532.1
(G-G specific) alginate lyase 7E (PL7E; A6D94_16250), EC 4.2.2.11 - Vibrio splendidus 13B01; GenBank OCH62672.1
(M-G specific) alginate lyase 7G (PL7G; A6D94_13325), EC 4.2.2.-, 4.2.2.- - Vibrio splendidus 13B01; GenBank OCH63958.1
alginate lyase (AlyB; VsAlyB), EC 4.2.2.3, 4.2.2.11 - Vibrio splendidus OU02 7W12[A]
alginate lyase B (AlyB;V12B01_24259), EC 4.2.2.11 - Vibrio splendidus OU02; GenBank EAP94922.1
alginate lyase (AlgM4), EC 4.2.2.3, 4.2.2.11 - Vibrio weizhoudaoensis M0101 5
exo-alginate lyase (Aly7D; VxAly7D), EC 4.2.2.3, 4.2.2.11 - Vibrio xiamenensis QY104; GenBank QPB15428.1; UniProt A0A873WZV9
alginate lyase (VxAly7C), EC 4.2.2.- - Vibrio xiamenensis QY104; GenBank UQV25534.1
exo-alginate lyase (AlyA5; zobellia_4131), EC 4.2.2.26, 4.2.2.26 - Zobellia galactanivorans DsijT; GenBank CAZ98266.1; UniProt G0L2Y1; PDB 4BE3